Target: Prr12
Organism: Rattus norvegicus (translated from human by orthology)
Evidence: text mining, prediction, high-throughput screens or automatic expansion of pathway diagrams; not curated as such by hand
Identifier: A0A0G2K5M6

Text-mined or predicted regulation:
- Transcription factors without a cited paper, each regulates transcription of Prr12: Egr1, Ets1, Fos, Gata2, Hnf4a, Prdm14, Tfap2c [PAZAR, DoRothEA confidence D]; Maz [ARACNe-GTEx, HOCOMOCO, ReMap, DoRothEA confidence B]; Mbd2 [ReMap, DoRothEA confidence D]; Znf740 [ARACNe-GTEx, ReMap, DoRothEA confidence C]